Tetrahydrofolate biosynthesis in Chryseobacterium formosense

Class: Cofactor biosynthesis. Proteins placed by automatic annotation (unreviewed entries).

Sub-pathway: 2-amino-4-hydroxy-6-hydroxymethyl-7,8-dihydropteridine diphosphate from 7,8-dihydroneopterin triphosphate
Step 3 of 4: dihydroneopterin aldolase (EC 4.1.2.25). Genes: IX39_02165 (A0A085Z4X9)
  7,8-dihydroneopterin = 6-hydroxymethyl-7,8-dihydropterin + glycolaldehyde [RHEA:10540]

Sub-pathway: 7,8-dihydrofolate from 2-amino-4-hydroxy-6-hydroxymethyl-7,8-dihydropteridine diphosphate and 4-aminobenzoate
Step 1 of 2: dihydropteroate synthase (EC 2.5.1.15). Genes: IX39_17030 (A0A085Z0Y5)
  (7,8-dihydropterin-6-yl)methyl diphosphate + 4-aminobenzoate = 7,8-dihydropteroate + diphosphate [RHEA:19949]

Sub-pathway: 5,6,7,8-tetrahydrofolate from 7,8-dihydrofolate
Step 1 of 1: dihydrofolate reductase (EC 1.5.1.3). Genes: IX39_15800 (A0A085Z360)
  (6S)-5,6,7,8-tetrahydrofolate + NADP(+) = 7,8-dihydrofolate + NADPH + H(+) [RHEA:15009]

Not placed at a step:
Other members. Genes: IX39_02340 (A0A085Z512)
